# beta-Lactam resistance - Litchfieldia suaedae
KEGG pathway csua01501
Organism: Litchfieldia suaedae (Prokaryotes > Bacteria > Bacilli > Litchfieldia)
The steps and any description are KEGG's general ones. This genome's genes are matched to them by orthology.
Class: Human Diseases > Drug resistance: antimicrobial

[Interactions and regulation (reference wiring, genes placed by orthology)]
  IM538_03005 [penP] inhibits beta-Lactam antibiotics.
  beta-Lactam antibiotics inhibits IM538_15550 [mrcA], IM538_18915 [pbp1b], IM538_04225 [pbp2A]/IM538_04695 [pbp2A], IM538_05965 [acrB]/IM538_06685 [acrB] and IM538_20600 [abcA].
  beta-Lactam antibiotics indirectly activates IM538_05415 [oppA] group (IM538_05415 [oppA], IM538_15470 [oppA], IM538_01090 [oppB], IM538_04820 [oppB], IM538_05325 [oppB], IM538_05420 [oppB], IM538_09035 [oppB], IM538_05425 [oppC], IM538_05430 [oppD], IM538_15455 [oppD], IM538_05435 [oppF], IM538_15450 [oppF]).
  IM538_05415 [oppA] group indirectly activates nagZ.

[Genes]
  nagZ (IM538_02385): beta-N-acetylhexosaminidase [K01207; EC 3.2.1.52]
  nagZ (IM538_02400): beta-N-acetylhexosaminidase [K01207; EC 3.2.1.52]
  nagZ (IM538_07015): beta-N-acetylhexosaminidase [K01207; EC 3.2.1.52]
  IM538_18915: penicillin-binding protein 1B [K03693]
  IM538_15550: PBP1A family penicillin-binding protein [K05366; EC 2.4.99.28, 3.4.16.4]
  IM538_05435: ATP-binding cassette domain-containing protein [K10823]
  IM538_15450: ATP-binding cassette domain-containing protein [K10823]
  IM538_04225: PBP1A family penicillin-binding protein [K12555; EC 2.4.99.28, 3.4.16.4]
  IM538_04695: PBP1A family penicillin-binding protein [K12555; EC 2.4.99.28, 3.4.16.4]
  IM538_05415: peptide ABC transporter substrate-binding protein [K15580]
  IM538_15470: peptide ABC transporter substrate-binding protein [K15580]
  IM538_01090: ABC transporter permease subunit [K15581]
  IM538_04820: ABC transporter permease subunit [K15581]
  IM538_05325: ABC transporter permease [K15581]
  IM538_05420: ABC transporter permease [K15581]
  IM538_09035: ABC transporter permease subunit [K15581]
  IM538_05425: ABC transporter permease [K15582]
  IM538_05430: ABC transporter ATP-binding protein [K15583]
  IM538_15455: ABC transporter ATP-binding protein [K15583]
  IM538_03005: serine hydrolase [K17836; EC 3.5.2.6]
  IM538_20600: ABC transporter ATP-binding protein [K18104; EC 7.6.2.2]
  IM538_05965: efflux RND transporter permease subunit [K18138]
  IM538_06685: efflux RND transporter permease subunit [K18138]
